# C5-Branched dibasic acid metabolism - Luteibacter aegosomatissinici
KEGG pathway laeo00660
Organism: Luteibacter aegosomatissinici (Prokaryotes > Bacteria > other Gammaproteobacteria > Luteibacter)
Derived from the reference map by orthology, which does not show that the pathway is active here.
Only part of this genome's gene assignments is listed here.
Class: Metabolism > Carbohydrate metabolism

Isoleucine biosynthesis, pyruvate => 2-oxobutanoate (module M00535, partly present)
1) Pyruvate => (R)-2-Methylmalate. Reaction R07399.
2) (R)-2-Methylmalate <=> 2-Methylmaleate. (R)-2-Methylmalate <=> 2-Methylmaleate + H2O (R03896, EC 4.2.1.35). Catalysed by 3-isopropylmalate/(R)-2-methylmalate dehydratase large subunit: leuC (L2Y97_20810); 3-isopropylmalate/(R)-2-methylmalate dehydratase small subunit: leuD (L2Y97_20815).
3) 2-Methylmaleate <=> D-erythro-3-Methylmalate. 2-Methylmaleate + H2O <=> D-erythro-3-Methylmalate (R03898, EC 4.2.1.35). Catalysed by 3-isopropylmalate/(R)-2-methylmalate dehydratase large subunit: leuC; 3-isopropylmalate/(R)-2-methylmalate dehydratase small subunit: leuD.
4) D-erythro-3-Methylmalate <=> 2-Oxobutanoate. 2-Oxobutanoate + CO2 + NADH + H+ <=> D-erythro-3-Methylmalate + NAD+ (R00994, EC 1.1.1.85). Catalysed by 3-isopropylmalate dehydrogenase: leuB (L2Y97_20820).

Further reactions
Pyruvate => (S)-2-Acetolactate. (S)-2-Acetolactate + CO2 <=> 2 Pyruvate (R00226, EC 2.2.1.6). Catalysed by acetolactate synthase I/II/III large subunit: ilvB (L2Y97_20835); acetolactate synthase I/III small subunit: ilvN (L2Y97_20840).
Itaconate <=> Itaconyl-CoA. ATP + Itaconate + CoA <=> ADP + Orthophosphate + Itaconyl-CoA (R02404, EC 6.2.1.5). Catalysed by succinyl-CoA synthetase alpha subunit: sucD (L2Y97_18240); succinyl-CoA synthetase beta subunit: sucC (L2Y97_18245).
